TRNA-queuosine biosynthesis in Hymenobacter jeollabukensis

Class: tRNA modification. Proteins placed by automatic annotation (unreviewed entries).

Member: tRNA-guanosine(34) preQ1 transglycosylase (EC 2.4.2.29). Genes: tgt (FDY95_11280, A0A5R8WR21)
  7-aminomethyl-7-carbaguanine + guanosine(34) in tRNA = 7-aminomethyl-7-carbaguanosine(34) in tRNA + guanine [RHEA:24104]
Member: S-adenosylmethionine:tRNA ribosyltransferase-isomerase (EC 2.4.99.17). Genes: queA (FDY95_13615, A0A5R8WR83), queA (FDY95_07645, A0A5R8WSQ3)
  7-aminomethyl-7-carbaguanosine(34) in tRNA + S-adenosyl-L-methionine = epoxyqueuosine(34) in tRNA + adenine + L-methionine + 2 H(+) [RHEA:32155]
Member: epoxyqueuosine reductase (EC 1.17.99.6). Genes: queG (FDY95_18100, A0A5R8WND9)
  epoxyqueuosine(34) in tRNA + AH2 = queuosine(34) in tRNA + A + H2O [RHEA:32159]
